A KEGG organism pathway
Organism: Shewanella litorisediminis (Prokaryotes > Bacteria > other Gammaproteobacteria > Shewanella)
The steps and any description are KEGG's general ones. This genome's genes are matched to them by orthology.

[Reaction sequence 1 (genes listed for only part of it)]
1. GTP => Formamidopyrimidine nucleoside triphosphate. GTP + H2O <=> Formamidopyrimidine nucleoside triphosphate (R00428, EC 3.5.4.16). Catalysed by GTP cyclohydrolase IA: folE (JQC75_01515).
2. Formamidopyrimidine nucleoside triphosphate => 2,5-Diaminopyrimidine nucleoside triphosphate. Formamidopyrimidine nucleoside triphosphate + H2O <=> 2,5-Diaminopyrimidine nucleoside triphosphate + Formate (R05046, EC 3.5.4.16). Catalysed by GTP cyclohydrolase IA: folE.
3. 2,5-Diaminopyrimidine nucleoside triphosphate <=> 2,5-Diamino-6-(5'-triphosphoryl-3',4'-trihydroxy-2'-oxopentyl)-amino-4-oxopyrimidine (R05048, EC 3.5.4.16). Catalysed by GTP cyclohydrolase IA: folE.
4. 2,5-Diamino-6-(5'-triphosphoryl-3',4'-trihydroxy-2'-oxopentyl)-amino-4-oxopyrimidine => 7,8-Dihydroneopterin 3'-triphosphate. 7,8-Dihydroneopterin 3'-triphosphate + H2O <=> 2,5-Diamino-6-(5'-triphosphoryl-3',4'-trihydroxy-2'-oxopentyl)-amino-4-oxopyrimidine (R04639, EC 3.5.4.16). Catalysed by GTP cyclohydrolase IA: folE.
5. 7,8-Dihydroneopterin 3'-triphosphate => Dihydroneopterin phosphate. Reaction R04638. No gene is listed for this step.
6. Dihydroneopterin phosphate => 7,8-Dihydroneopterin. Reaction R04621. No gene is listed for this step.
* Alternative to steps 5-6: 7,8-Dihydroneopterin 3'-triphosphate => 7,8-Dihydroneopterin. 7,8-Dihydroneopterin 3'-triphosphate + 3 H2O <=> 7,8-Dihydroneopterin + 3 Orthophosphate (R04620, EC 3.1.3.1). Catalysed by alkaline phosphatase: JQC75_02410, JQC75_02645; alkaline phosphatase D: JQC75_15055.
7. 7,8-Dihydroneopterin => 6-(Hydroxymethyl)-7,8-dihydropterin. 7,8-Dihydroneopterin <=> Glycolaldehyde + 6-(Hydroxymethyl)-7,8-dihydropterin (R03504, EC 4.1.2.25). Catalysed by 7,8-dihydroneopterin aldolase/epimerase/oxygenase: folB (JQC75_03915).
8. 6-(Hydroxymethyl)-7,8-dihydropterin => 6-Hydroxymethyl-7,8-dihydropterin diphosphate. ATP + 6-(Hydroxymethyl)-7,8-dihydropterin <=> AMP + 6-Hydroxymethyl-7,8-dihydropterin diphosphate (R03503, EC 2.7.6.3). Catalysed by 2-amino-4-hydroxy-6-hydroxymethyldihydropteridine diphosphokinase: folK (JQC75_03660), folK (JQC75_03920).
9. From the product of step 7: 6-(Hydroxymethyl)-7,8-dihydropterin => Dihydropteroate. 6-(Hydroxymethyl)-7,8-dihydropterin + 4-Aminobenzoate <=> Dihydropteroate + H2O (R03066, EC 2.5.1.15). Catalysed by dihydropteroate synthase: folP (JQC75_04560).
10. From the product of step 8: 6-Hydroxymethyl-7,8-dihydropterin diphosphate => Dihydropteroate. 6-Hydroxymethyl-7,8-dihydropterin diphosphate + 4-Aminobenzoate <=> Diphosphate + Dihydropteroate (R03067, EC 2.5.1.15). Catalysed by dihydropteroate synthase: folP.
11. Dihydropteroate => Dihydrofolate. ATP + Dihydropteroate + L-Glutamate <=> ADP + Orthophosphate + Dihydrofolate (R02237, EC 6.3.2.12, 6.3.2.17). Catalysed by dihydrofolate synthase / folylpolyglutamate synthase: folC (JQC75_11015).
12. Dihydrofolate <=> Tetrahydrofolate. Tetrahydrofolate + NAD+ <=> Dihydrofolate + NADH + H+ (R00936, EC 1.5.1.3). Catalysed by dihydrofolate reductase: folA (JQC75_14600). Alternatively: Tetrahydrofolate + NADP+ <=> Dihydrofolate + NADPH + H+ (R00939, EC 1.5.1.3). Catalysed by dihydrofolate reductase: folA.

[Reaction sequence 2]
1. GTP => (8S)-3',8-Cyclo-7,8-dihydroguanosine 5'-triphosphate. GTP + S-Adenosyl-L-methionine + Reduced acceptor <=> (8S)-3',8-Cyclo-7,8-dihydroguanosine 5'-triphosphate + 5'-Deoxyadenosine + L-Methionine + Acceptor (R09394, EC 4.1.99.22). Catalysed by GTP 3',8-cyclase: moaA (JQC75_00555), moaA (JQC75_18130).
2. (8S)-3',8-Cyclo-7,8-dihydroguanosine 5'-triphosphate => Precursor Z. (8S)-3',8-Cyclo-7,8-dihydroguanosine 5'-triphosphate + H2O <=> Precursor Z + Diphosphate (R11372, EC 4.6.1.17). Catalysed by cyclic pyranopterin monophosphate synthase: moaC (JQC75_18140).
3. Precursor Z => Molybdopterin. Precursor Z + 2 Thiocarboxy-[sulfur-carrier protein] <=> Molybdopterin + 2 Sulfur-carrier protein (R09395, EC 2.8.1.12). Catalysed by molybdopterin synthase catalytic subunit: moaE (JQC75_18150).
4. Molybdopterin => Adenylated molybdopterin. ATP + Molybdopterin <=> Diphosphate + Adenylated molybdopterin (R09726, EC 2.7.7.75). Catalysed by molybdopterin adenylyltransferase: moaB (JQC75_18135); molybdopterin adenylyltransferase: mog (JQC75_00305).
5. Adenylated molybdopterin => Molybdoenzyme molybdenum cofactor. Adenylated molybdopterin + Molybdate <=> Molybdoenzyme molybdenum cofactor + AMP + H2O (R09735, EC 2.10.1.1). Catalysed by molybdopterin molybdotransferase: JQC75_00560, JQC75_00625.

[Reaction sequence 3 (genes listed for only part of it)]
1. GTP => Formamidopyrimidine nucleoside triphosphate. Reaction R00428 (folE), as in step 1 of reaction sequence 1.
2. Formamidopyrimidine nucleoside triphosphate => 2,5-Diaminopyrimidine nucleoside triphosphate. Reaction R05046 (folE), as in step 2 of reaction sequence 1.
3. 2,5-Diaminopyrimidine nucleoside triphosphate => 2,5-Diamino-6-(5'-triphosphoryl-3',4'-trihydroxy-2'-oxopentyl)-amino-4-oxopyrimidine. Reaction R05048 (folE), as in step 3 of reaction sequence 1.
4. 2,5-Diamino-6-(5'-triphosphoryl-3',4'-trihydroxy-2'-oxopentyl)-amino-4-oxopyrimidine => 7,8-Dihydroneopterin 3'-triphosphate. Reaction R04639 (folE), as in step 4 of reaction sequence 1.
5. 7,8-Dihydroneopterin 3'-triphosphate => 6-Carboxy-5,6,7,8-tetrahydropterin. Reaction R09959. No gene is listed for this step.
6. 6-Carboxy-5,6,7,8-tetrahydropterin => 7-Carboxy-7-carbaguanine. 6-Carboxy-5,6,7,8-tetrahydropterin <=> 7-Carboxy-7-carbaguanine + Ammonia (R10002, EC 4.3.99.3). Catalysed by 7-carboxy-7-deazaguanine synthase: queE (JQC75_09235).
7. 7-Carboxy-7-carbaguanine => 7-Cyano-7-carbaguanine. 2 ATP + Ammonia + 7-Carboxy-7-carbaguanine <=> 2 AMP + 2 Diphosphate + 7-Cyano-7-carbaguanine (R09978, EC 6.3.4.20). Catalysed by 7-cyano-7-deazaguanine synthase: queC (JQC75_09240).
8. 7-Cyano-7-carbaguanine => 7-Aminomethyl-7-carbaguanine. 7-Aminomethyl-7-carbaguanine + 2 NADP+ <=> 7-Cyano-7-carbaguanine + 2 NADPH + 2 H+ (R07605, EC 1.7.1.13). Catalysed by 7-cyano-7-deazaguanine reductase: queF (JQC75_05475).

[Further reactions]
* GTP => 2,5-Diamino-6-(5-phospho-D-ribosylamino)pyrimidin-4(3H)-one. GTP + 4 H2O <=> Formate + 2,5-Diamino-6-(5-phospho-D-ribosylamino)pyrimidin-4(3H)-one + 2 Orthophosphate (R00425, EC 3.5.4.25). Catalysed by GTP cyclohydrolase II: ribA (JQC75_06300); 3,4-dihydroxy 2-butanone 4-phosphate synthase / GTP cyclohydrolase II: ribB (JQC75_04900).
* 7,8-Dihydroneopterin 3'-triphosphate <=> 7,8-Dihydromonapterin 3'-triphosphate (R11082, EC 5.1.99.7). Catalysed by D-erythro-7,8-dihydroneopterin triphosphate epimerase: folX (JQC75_07320).
* 7,8-Dihydroneopterin => 7,8-Dihydroxanthopterin. 7,8-Dihydroneopterin + Oxygen <=> 7,8-Dihydroxanthopterin + Formate + Glycolaldehyde (R11037, EC 1.13.11.81). Catalysed by 7,8-dihydroneopterin aldolase/epimerase/oxygenase: folB.
* 7,8-Dihydroneopterin <=> 7,8-Dihydromonapterin (R11073, EC 5.1.99.8). Catalysed by 7,8-dihydroneopterin aldolase/epimerase/oxygenase: folB.
* Dihydrofolate <=> Folate. Dihydrofolate + NAD+ <=> Folate + NADH + H+ (R02235, EC 1.5.1.3). Catalysed by dihydrofolate reductase: folA.
* Folate => Tetrahydrofolate. Tetrahydrofolate + 2 NAD+ <=> Folate + 2 NADH + 2 H+ (R00937, EC 1.5.1.3). Catalysed by dihydrofolate reductase: folA.
* Tetrahydrofolate <=> THF-L-glutamate. ATP + Tetrahydrofolate + L-Glutamate <=> ADP + Orthophosphate + THF-L-glutamate (R00942, EC 6.3.2.17). Catalysed by dihydrofolate synthase / folylpolyglutamate synthase: folC.
* Folate => Tetrahydrofolate. Tetrahydrofolate + 2 NADP+ <=> Folate + 2 NADPH + 2 H+ (R00940, EC 1.5.1.3). Catalysed by dihydrofolate reductase: folA.
* Dihydrofolate <=> Folate. Dihydrofolate + NADP+ <=> Folate + NADPH + H+ (R02236, EC 1.5.1.3). Catalysed by dihydrofolate reductase: folA.
* Tetrahydrobiopterin => 4a-Hydroxytetrahydrobiopterin. L-Phenylalanine + Tetrahydrobiopterin + Oxygen <=> L-Tyrosine + 4a-Hydroxytetrahydrobiopterin (R07211, EC 1.14.16.1). Catalysed by phenylalanine-4-hydroxylase: JQC75_11440.
* 4a-Hydroxytetrahydrobiopterin => Dihydrobiopterin. 4a-Hydroxytetrahydrobiopterin <=> Dihydrobiopterin + H2O (R04734, EC 4.2.1.96). Catalysed by 4a-hydroxytetrahydrobiopterin dehydratase: JQC75_11435.
* 7,8-Dihydrobiopterin => Tetrahydrobiopterin. Tetrahydrobiopterin + NADP+ <=> 7,8-Dihydrobiopterin + NADPH + H+ (R11765, EC 1.5.1.3, 1.5.1.33). Catalysed by dihydrofolate reductase: folA; pteridine reductase: JQC75_08810.
* Molybdoenzyme molybdenum cofactor => Guanylyl molybdenum cofactor. Molybdoenzyme molybdenum cofactor + GTP <=> Guanylyl molybdenum cofactor + Diphosphate (R11581, EC 2.7.7.77). Catalysed by molybdenum cofactor guanylyltransferase: mobA (JQC75_00565).
* Molybdoenzyme molybdenum cofactor => Cytidylyl molybdenum cofactor. Molybdoenzyme molybdenum cofactor + CTP <=> Cytidylyl molybdenum cofactor + Diphosphate (R11582, EC 2.7.7.76). Catalysed by molybdenum cofactor cytidylyltransferase: JQC75_17680.
* Chorismate => 4-Amino-4-deoxychorismate. Chorismate + L-Glutamine <=> 4-Amino-4-deoxychorismate + L-Glutamate (R01716, EC 2.6.1.85). Catalysed by para-aminobenzoate synthetase component II: JQC75_15480; para-aminobenzoate synthetase component I: pabB (JQC75_08420).
* 4-Amino-4-deoxychorismate => 4-Aminobenzoate. 4-Amino-4-deoxychorismate <=> 4-Aminobenzoate + Pyruvate (R05553, EC 4.1.3.38). Catalysed by 4-amino-4-deoxychorismate lyase: pabC (JQC75_10455).
* Biopterin => Tetrahydrobiopterin. Tetrahydrobiopterin + 2 NADP+ <=> Biopterin + 2 NADPH + 2 H+ (R01812, EC 1.5.1.33). Catalysed by pteridine reductase: JQC75_08810.
* Biopterin => 7,8-Dihydrobiopterin. 7,8-Dihydrobiopterin + NADP+ <=> Biopterin + NADPH + H+ (R12644, EC 1.5.1.33). Catalysed by pteridine reductase: JQC75_08810.
* THF-polyglutamate <=> THF-polyglutamate. ATP + THF-polyglutamate(n) + L-Glutamate <=> ADP + Orthophosphate + THF-polyglutamate(n+1) (R04241, EC 6.3.2.17). Catalysed by dihydrofolate synthase / folylpolyglutamate synthase: folC.

The pathway described above: Folate biosynthesis - Shewanella litorisediminis
KEGG pathway slit00790
Class: Metabolism > Metabolism of cofactors and vitamins

[Modules complete in this genome]
* Tetrahydrofolate biosynthesis, GTP => THF (M00126)
* Molybdenum cofactor biosynthesis, GTP => molybdenum cofactor (M00880)
